Organism: Stenotrophomonas panacihumi. Proteins placed by automatic annotation (unreviewed entries).

Sub-pathway: prephenate from chorismate
Step 1 of 1: chorismate mutase (EC 5.4.99.5); prephenate dehydratase (EC 4.2.1.51). Genes: ARC20_11690 (A0A0R0A968)
  chorismate = prephenate [RHEA:13897]
  prephenate + H(+) = 3-phenylpyruvate + CO2 + H2O [RHEA:21648]

Pathway: prephenate biosynthesis (metabolic intermediate biosynthesis) in Stenotrophomonas panacihumi.
